Photosynthesis > photophosphorylation > chlororespiration > NADH dehydrogenase-like (NDH) complex > assembly and maintenance > assembly factor (CRR1)
Brassica napus, MapMan bin assignment (PLAZA 5.0)

Identifier: 1.1.8.1.6.3
Parent bin: Photosynthesis > photophosphorylation > chlororespiration > NADH dehydrogenase-like (NDH) complex > assembly and maintenance

Genes assigned to this bin (2):
- A03p15850
- C03p18520
